AMP biosynthesis via de novo pathway in Chryseobacterium mucoviscidosis

Class: Purine metabolism. Proteins placed by automatic annotation (unreviewed entries).

Sub-pathway: AMP from IMP
Step 1 of 2: adenylosuccinate synthase (EC 6.3.4.4). Genes: purA (B0E34_20805, A0A202BMA1)
  IMP + L-aspartate + GTP = N(6)-(1,2-dicarboxyethyl)-AMP + GDP + phosphate + 2 H(+) [RHEA:15753]
Step 2 of 2: adenylosuccinate lyase (EC 4.3.2.2). Genes: B0E34_01945 (A0A202CD79)
  N(6)-(1,2-dicarboxyethyl)-AMP = fumarate + AMP [RHEA:16853]
  (2S)-2-[5-amino-1-(5-phospho-beta-D-ribosyl)imidazole-4-carboxamido]succinate = 5-amino-1-(5-phospho-beta-D-ribosyl)imidazole-4-carboxamide + fumarate [RHEA:23920]
